Organism: Neobacillus notoginsengisoli. Proteins placed by automatic annotation (unreviewed entries).

Sub-pathway: allantoate from (S)-allantoin
Step 1 of 1: allantoinase (EC 3.5.2.5). Genes: allB (D1B31_19365, A0A417YMQ7), allB (D1B31_19370, A0A417YMZ5)
  (S)-allantoin + H2O = allantoate + H(+) [RHEA:17029]

Pathway: (S)-allantoin degradation (nitrogen metabolism) in Neobacillus notoginsengisoli.
